PRR5: predicted functional interactions
Reactome functional interaction network. Organism: Homo sapiens.

- PRR5 has a predicted functional interaction (classifier score) with HSPA1B (0.89).